# Chloroalkane and chloroalkene degradation - Pseudomonas berkeleyensis MSPm1
KEGG pathway pber00625
Organism: Pseudomonas berkeleyensis MSPm1
Derived from the reference map by orthology, which does not show that the pathway is active here.
Only part of this genome's gene assignments is listed here.
Class: Metabolism > Xenobiotics biodegradation and metabolism

## Reactions
Formaldehyde => Formate. Formaldehyde + NAD+ + H2O <=> Formate + NADH + H+ (R00604, EC 1.2.1.46). Catalysed by glutathione-independent formaldehyde dehydrogenase: fdhA (HS968_23225).
